Organism: Rattus norvegicus (translated from human by orthology)
Evidence: text mining, prediction, high-throughput screens or automatic expansion of pathway diagrams; not curated as such by hand

Text-mined or predicted regulation:
1. A6HC66 regulates transcription of [this gene product] [HTRIdb, PAZAR, DoRothEA confidence D; PMID 19828020]
2. E2f4 regulates transcription of [this gene product] [HTRIdb, RegNetwork, TRED, DoRothEA confidence D; PMID 17531812]
3. Transcription factors without a cited paper, each regulates transcription of [this gene product]: A0A8I5ZMQ8, Ets1, Foxa1 [PAZAR, DoRothEA confidence D]; A6HTZ6, A6JIQ4, Cebpb, Hnf4a, Hnf4g, Myc, Nr3c1, Nrf1, Sin3a, Yy1 [ENCODE-proximal]; A6IQQ6 [ReMap, DoRothEA confidence D]

Target: Cstf1
Identifier: Q5BJQ6
Protein name: Cleavage stimulation factor subunit 1